Biotin biosynthesis in Methylophaga nitratireducenticrescens JAM1

Genome GCF_000260985.4 (Gammaproteobacteria); 7 of 8 orthologous groups present.

- UbiE, Ubiquinone/menaquinone biosynthesis C-methylase UbiE/MenG (COG2226): Q7A_RS02575 (WP_014705770.1, 241 aa), Q7A_RS03245 (WP_014705906.1, 200 aa), Q7A_RS04535 (WP_014706151.1, 214 aa), Q7A_RS08205 (WP_014706882.1, 243 aa), Q7A_RS09520 (WP_014707138.1, 229 aa), Q7A_RS10275 (WP_041354544.1, 206 aa), Q7A_RS13415 (WP_014708159.1, 299 aa), Q7A_RS14095 (WP_084227503.1, 249 aa), Q7A_RS14300 (WP_014707550.1, 387 aa)
- CypX, Cytochrome P450 (COG2124; EC 1.14.14.46): Q7A_RS00470 (WP_014705340.1, 387 aa), Q7A_RS13290 (WP_014708130.1, 335 aa)
- BioF, 7-keto-8-aminopelargonate synthetase (COG0156; EC 2.3.1.47): Q7A_RS13425 (WP_014708161.1, 390 aa)
- BioA, Adenosylmethionine-8-amino-7-oxononanoate aminotransferase (COG0161; EC 2.6.1.62): Q7A_RS07320 (WP_014706701.1, 434 aa)
- BioD, Dethiobiotin synthetase (COG0132; EC 6.3.3.3): Q7A_RS13410 (WP_014708158.1, 218 aa)
- BioB, Biotin synthase (COG0502; EC 2.8.1.6): Q7A_RS13430 (WP_014708162.1, 337 aa)
- BirA2, Biotin-protein ligase (COG0340; EC 6.3.4.15): Q7A_RS06125 (WP_014706467.1, 267 aa)
Not found in this genome: BioW (COG1424)
